Valine, leucine and isoleucine degradation in Calothrix rhizosoleniae SC01
Subsystem of EMBL GEMs Calothrix rhizosoleniae SC01, a genome-scale metabolic model of Calothrix rhizosoleniae SC01. It holds 4 reactions and 2 genes.
The model file names no subsystems; reactions are grouped by the subsystem or pathway that their identifiers have in BiGG, VMH, KEGG or MetaCyc, so a group may be only a fragment of its pathway.

- H2O + Trans-2-Methylbut-2-enoyl-CoA ⇌ (S)-3-Hydroxy-2-methylbutyryl-CoA in the cytosol. 2 Methylprop 2 enoyl CoA  2 Methylbut 2 enoyl CoA (EC 4.2.1.17), no gene assigned.
- Nicotinamide adenine dinucleotide + (S)-3-Hydroxy-2-methylbutyryl-CoA ⇌ H+ + Nicotinamide adenine dinucleotide - reduced + 2-Methyl-3-acetoacetyl-CoA in the cytosol. 3 hydroxyacyl CoA dehydrogenase  2 Methylacetoacetyl CoA (EC 1.1.1.35), encoded by WP_088241763.1.
- Coenzyme A + 2-Methyl-3-acetoacetyl-CoA → Acetyl-CoA + Propanoyl-CoA in the cytosol. 2-Methylacetyl-CoA thiolase (EC 2.3.1.9), encoded by WP_088241762.1.
- (S)-3-Methyl-2-oxopentanoate + Coenzyme A + Nicotinamide adenine dinucleotide → CO2 + Nicotinamide adenine dinucleotide - reduced + 2-Methylbutanoyl-CoA in the cytosol. 2-oxoisovalerate dehydrogenase (acylating; 3-methyl-2-oxopentanoate) (EC 1.2.1.25), no gene assigned.